ECM-receptor interaction - Patella vulgata (common limpet)
KEGG pathway pvul04512
Organism: Patella vulgata (common limpet) (Eukaryotes > Animals > other Protostomes > Mollusks)
Projected from a reference pathway through KEGG orthologs, so not all of it need apply to this organism.
Only part of this genome's gene assignments is listed here.
Class: Environmental Information Processing > Signaling molecules and interaction

[Interactions and regulation (reference wiring, genes placed by orthology)]
  126812084 [COL4A] activates 126831642 [ITGB1]/126831903 [ITGB1]/126832401 [ITGB1].
  126814485 [LAMC1] group (126814485 [LAMC1], 126818819 [LAMA1_2], 126819409 [LAMA3_5], 126828224 [LAMB2]) activates 126831642 [ITGB1]/126831903 [ITGB1]/126832401 [ITGB1].
  126812084 [COL4A] activates 126831642 [ITGB1]/126831903 [ITGB1]/126832401 [ITGB1].
  126814485 [LAMC1] group activates 126831642 [ITGB1]/126831903 [ITGB1]/126832401 [ITGB1].
  126817473 [FREM1_2] activates 126831642 [ITGB1]/126831903 [ITGB1]/126832401 [ITGB1].
  126814485 [LAMC1] group activates 126831642 [ITGB1]/126831903 [ITGB1]/126832401 [ITGB1].
  126828588 [RELN] activates 126831642 [ITGB1]/126831903 [ITGB1]/126832401 [ITGB1].
  126818144 [THBS2S] activates 126831642 [ITGB1]/126831903 [ITGB1]/126832401 [ITGB1].
  126812084 [COL4A] activates 126831642 [ITGB1]/126831903 [ITGB1]/126832401 [ITGB1].
  126812084 [COL4A] activates the complex of 126832398 [ITGA9] + 126831642 [ITGB1]/126831903 [ITGB1]/126832401 [ITGB1].
  126814485 [LAMC1] group activates the complex of 126832398 [ITGA9] + 126831642 [ITGB1]/126831903 [ITGB1]/126832401 [ITGB1].
  126818144 [THBS2S] activates 126831533 [ITGAV].
  126814485 [LAMC1] group activates 126814545 [SV2]/126815238 [SV2].
  126812084 [COL4A] activates 126831642 [ITGB1]/126831903 [ITGB1]/126832401 [ITGB1].
  126812084 [COL4A] activates 126831642 [ITGB1]/126831903 [ITGB1]/126832401 [ITGB1].
  126814485 [LAMC1] group activates 126831642 [ITGB1]/126831903 [ITGB1]/126832401 [ITGB1].
  126812084 [COL4A] activates 126831533 [ITGAV].
  126814485 [LAMC1] group activates 126831533 [ITGAV].
  126814485 [LAMC1] group activates 126827520 [DAG1].
  126828111 [AGRN] activates 126827520 [DAG1].
  126814485 [LAMC1] group activates the complex of 126831780 [ITGA7] + 126831642 [ITGB1]/126831903 [ITGB1]/126832401 [ITGB1].

[Genes]
  126818144: thrombospondin-4 [K04659]
  126814485: laminin, gamma 1 [K05635]
  126818819: laminin, alpha 1/2 [K05637]
  126831642: integrin beta-1 isoform X1 [K05719]
  126831903: integrin beta-1 [K05719]
  126832401: integrin beta-PS [K05719]
  126812084: collagen alpha-5(IV) chain [K06237]
  126819409: laminin, alpha 3/5 [K06240]
  126828224: laminin, beta 2 [K06243]
  126828588: reelin [K06249; EC 3.4.21.-]
  126828111: agrin [K06254]
  126814545: synaptic vesicle glycoprotein 2C [K06258]
  126815238: synaptic vesicle glycoprotein 2C isoform X1 [K06258]
  126827520: dystroglycan 1 [K06265]
  126807786: integrin alpha 4 [K06483]
  126831533: integrin alpha-V isoform X4 [K06487]
  126831780: integrin alpha 7 [K06583]
  126832398: integrin alpha 9 [K06585]
  126817473: FRAS1-related extracelluar matrix protein 1/2 [K23380]
